Cell cycle organisation > organelle division > plastid division > peptidoglycan system > UDP-N-acetylmuramic acid formation > enzyme MurB
Olea europaea, MapMan bin assignment (PLAZA 5.0)

Identifier: 13.6.1.8.1.2
Parent bin: Cell cycle organisation > organelle division > plastid division > peptidoglycan system > UDP-N-acetylmuramic acid formation

Genes assigned to this bin (1):
- Oeu008425.1
